Drug metabolism - cytochrome P450 in Corynebacterium mucifaciens
Subsystem of 57171.3 (emmamglass/ProbioticsAndWomensHealth), a genome-scale metabolic model of Corynebacterium mucifaciens. It holds 3 reactions and 4 genes.
The model file names no subsystems; reactions are grouped by the subsystem or pathway that their identifiers have in BiGG, VMH, KEGG or MetaCyc, so a group may be only a fragment of its pathway.
Gene identifiers with a prefix, such as msm:MSMEG_6616, appear to be sequence matches in KEGG and can belong to other species.

reaction | equation | compartment | EC | gene rule | PMID
rxn11834_c: 2-phenyl-1,3-propanediol monocarbamate:NAD+ oxidoreductase | 2-Phenyl-1,3-propanediol monocarbamate + NAD ⇌ 3-Carbamoyl-2-phenylpropionaldehyde + NADH + H+ | cytosol | 1.1.1.1 | msm:MSMEG_6616 or bca:BCE_3521 or csan:E3227_04495 or ret:RHE_CH00460 | -
rxn11838_c: 4-hydroxy-5-phenyltetrahydro-1,3-oxazin-2-one:NAD+ oxidoreductase | 4-Hydroxy-5-phenyltetrahydro-1,3-oxazin-2-one + NAD → 5-Phenyl-1,3-oxazinane-2,4-dione + NADH + H+ | cytosol | 1.1.1.1 | msm:MSMEG_6616 or bca:BCE_3521 or csan:E3227_04495 or ret:RHE_CH00460 | -
rxn11809_c: alcophosphamide:NAD+ oxidoreductase | Aldophosphamide + NADH + H+ ⇌ Alcophosphamide + NAD | cytosol | 1.1.1.1 | msm:MSMEG_6616 or bca:BCE_3521 or csan:E3227_04495 or ret:RHE_CH00460 | -